L-rhamnose metabolism in Sphingomonas melonis TY

Class: Carbohydrate metabolism. Proteins placed by automatic annotation (unreviewed entries).

Member: L-rhamnose mutarotase (EC 5.1.3.32). Genes: rhaM (AVM11_13970, A0A175Y8H7)
  alpha-L-rhamnose = beta-L-rhamnose [RHEA:25584]
